Biotin metabolism in Corynebacterium pseudogenitalium ATCC 33035
Subsystem of AGORA2 Corynebacterium pseudogenitalium ATCC 33035, a genome-scale metabolic model of Corynebacterium pseudogenitalium ATCC 33035, version 2.01. It holds 4 reactions and 5 genes.

reaction | equation | compartment | EC | gene rule | PMID
adenosylmethionine-8-amino-7-oxononanoate transaminase | 8-Amino-7-oxononanoate + S-Adenosyl-L-methionine <-> S-Adenosyl-4-methylthio-2-oxobutanoate + 7,8-Diaminononanoate | cytosol | 2.6.1.62 | HMPREF0305_RS05475 | -
dethiobiotin synthase | ATP + CO2 + 7,8-Diaminononanoate -> ADP + Dethiobiotin + 3 H+ + phosphate | cytosol | 6.3.3.3 | HMPREF0305_RS05480 | -
Biotin synthase | S-Adenosyl-L-methionine + Dethiobiotin + Sulfur -> Biotin + 5-Deoxyadenosine + H+ + L-methionine | cytosol | 2.8.1.6 | HMPREF0305_RS12165 | -
biotin-carboxyl-carrier-protein:carbon-dioxide ligase (ADP-forming) | Holocarboxylase (biotin covalent bound to Lys residue of apoC) + ATP + Bicarbonate -> ADP + Carboxybiotin-carboxyl-carrier protein + H+ + phosphate | cytosol | - | (HMPREF0305_RS00570 or HMPREF0305_RS00785) and unknown genes and (HMPREF0305_RS00785 or HMPREF0305_RS00570) | -